ecModel_batch_improved (Yeast-Species-GEMs, ec_Saccharomyces_eubayanus_GEM): Glycerophospholipid metabolism (part 7 of 8)
Organism: Saccharomyces eubayanus
910 reactions and 41 genes.

694. MLCL (1-16:0, 2-16:1, 4-16:1):PC (1-18:0, 2-18:1) acyltransferase, mitochondrial membrane (r_2722), EC 2.3.1.23
   monolysocardiolipin (1-16:0, 2-16:1, 4-16:1) + phosphatidylcholine (1-18:0, 2-18:1) => cardiolipin (1-16:0, 2-16:1, 3-18:1, 4-16:1) + 1-acylglycerophosphocholine (18:0)  (mitochondrial membrane)
   Genes: A0A0L8RAH6_SACEU

695. CL (1-16:0, 2-16:1, 3-18:1, 4-16:1) phospholipase (1-position), mitochondrial membrane (r_2587), EC 3.5.1.-
   H2O + cardiolipin (1-16:0, 2-16:1, 3-18:1, 4-16:1) => H+ + palmitate + monolysocardiolipin (2-16:1, 3-18:1, 4-16:1)  (mitochondrial membrane)
   Genes: A0A0L8RJS3_SACEU

696. MLCL (1-16:0, 2-16:1, 4-16:1):PC (1-16:0, 2-18:1) acyltransferase, mitochondrial membrane (reversible) (r_2720_REV), EC 2.3.1.23
   cardiolipin (1-16:0, 2-16:1, 3-18:1, 4-16:1) + 1-acylglycerophosphocholine (16:0) => monolysocardiolipin (1-16:0, 2-16:1, 4-16:1) + phosphatidylcholine (1-16:0, 2-18:1)  (mitochondrial membrane)
   Genes: A0A0L8RAH6_SACEU

697. MLCL (1-16:0, 2-16:1, 4-16:1):PC (1-16:0, 2-16:1) acyltransferase, mitochondrial membrane (r_2716), EC 2.3.1.23
   monolysocardiolipin (1-16:0, 2-16:1, 4-16:1) + phosphatidylcholine (1-16:0, 2-16:1) => cardiolipin (1-16:0, 2-16:1, 3-16:1, 4-16:1) + 1-acylglycerophosphocholine (16:0)  (mitochondrial membrane)
   Genes: A0A0L8RAH6_SACEU

698. CL (1-16:0, 2-16:1, 3-16:1, 4-16:1) phospholipase (1-position), mitochondrial membrane (r_2585), EC 3.5.1.-
   H2O + cardiolipin (1-16:0, 2-16:1, 3-16:1, 4-16:1) => H+ + palmitate + monolysocardiolipin (2-16:1, 3-16:1, 4-16:1)  (mitochondrial membrane)
   Genes: A0A0L8RJS3_SACEU

699. MLCL (1-16:0, 2-16:1, 4-16:1):PC (1-16:0, 2-16:1) acyltransferase, mitochondrial membrane (reversible) (r_2716_REV), EC 2.3.1.23
   cardiolipin (1-16:0, 2-16:1, 3-16:1, 4-16:1) + 1-acylglycerophosphocholine (16:0) => monolysocardiolipin (1-16:0, 2-16:1, 4-16:1) + phosphatidylcholine (1-16:0, 2-16:1)  (mitochondrial membrane)
   Genes: A0A0L8RAH6_SACEU

700. MLCL (1-16:0, 2-16:1, 4-16:1):PC (1-16:1, 2-16:1) acyltransferase, mitochondrial membrane (r_2717), EC 2.3.1.23
   monolysocardiolipin (1-16:0, 2-16:1, 4-16:1) + phosphatidylcholine (1-16:1, 2-16:1) => cardiolipin (1-16:0, 2-16:1, 3-16:1, 4-16:1) + 1-acylglycerophosphocholine (16:1)  (mitochondrial membrane)
   Genes: A0A0L8RAH6_SACEU

701. MLCL (1-16:0, 2-16:1, 4-16:1):PC (1-16:1, 2-16:1) acyltransferase, mitochondrial membrane (reversible) (r_2717_REV), EC 2.3.1.23
   cardiolipin (1-16:0, 2-16:1, 3-16:1, 4-16:1) + 1-acylglycerophosphocholine (16:1) => monolysocardiolipin (1-16:0, 2-16:1, 4-16:1) + phosphatidylcholine (1-16:1, 2-16:1)  (mitochondrial membrane)
   Genes: A0A0L8RAH6_SACEU

702. MLCL (1-16:0, 2-16:1, 4-16:1):PC (1-18:0, 2-16:1) acyltransferase, mitochondrial membrane (r_2718), EC 2.3.1.23
   monolysocardiolipin (1-16:0, 2-16:1, 4-16:1) + phosphatidylcholine (1-18:0, 2-16:1) => cardiolipin (1-16:0, 2-16:1, 3-16:1, 4-16:1) + 1-acylglycerophosphocholine (18:0)  (mitochondrial membrane)
   Genes: A0A0L8RAH6_SACEU

703. MLCL (1-16:0, 2-16:1, 4-16:1):PC (1-18:0, 2-16:1) acyltransferase, mitochondrial membrane (reversible) (r_2718_REV), EC 2.3.1.23
   cardiolipin (1-16:0, 2-16:1, 3-16:1, 4-16:1) + 1-acylglycerophosphocholine (18:0) => monolysocardiolipin (1-16:0, 2-16:1, 4-16:1) + phosphatidylcholine (1-18:0, 2-16:1)  (mitochondrial membrane)
   Genes: A0A0L8RAH6_SACEU

704. MLCL (1-16:0, 2-16:1, 4-16:1):PC (1-18:1, 2-16:1) acyltransferase, mitochondrial membrane (r_2719), EC 2.3.1.23
   monolysocardiolipin (1-16:0, 2-16:1, 4-16:1) + phosphatidylcholine (1-18:1, 2-16:1) => cardiolipin (1-16:0, 2-16:1, 3-16:1, 4-16:1) + 1-acylglycerophosphocholine (18:1)  (mitochondrial membrane)
   Genes: A0A0L8RAH6_SACEU

705. MLCL (1-16:0, 2-16:1, 4-16:1):PC (1-18:1, 2-16:1) acyltransferase, mitochondrial membrane (reversible) (r_2719_REV), EC 2.3.1.23
   cardiolipin (1-16:0, 2-16:1, 3-16:1, 4-16:1) + 1-acylglycerophosphocholine (18:1) => monolysocardiolipin (1-16:0, 2-16:1, 4-16:1) + phosphatidylcholine (1-18:1, 2-16:1)  (mitochondrial membrane)
   Genes: A0A0L8RAH6_SACEU

706. MLCL (1-16:0, 2-16:1, 4-16:1):PC (1-16:0, 2-18:1) acyltransferase, mitochondrial membrane (r_2720), EC 2.3.1.23
   monolysocardiolipin (1-16:0, 2-16:1, 4-16:1) + phosphatidylcholine (1-16:0, 2-18:1) => cardiolipin (1-16:0, 2-16:1, 3-18:1, 4-16:1) + 1-acylglycerophosphocholine (16:0)  (mitochondrial membrane)
   Genes: A0A0L8RAH6_SACEU

707. MLCL (1-16:0, 2-16:1, 4-16:1):PC (1-16:1, 2-18:1) acyltransferase, mitochondrial membrane (reversible) (r_2721_REV), EC 2.3.1.23
   cardiolipin (1-16:0, 2-16:1, 3-18:1, 4-16:1) + 1-acylglycerophosphocholine (16:1) => monolysocardiolipin (1-16:0, 2-16:1, 4-16:1) + phosphatidylcholine (1-16:1, 2-18:1)  (mitochondrial membrane)
   Genes: A0A0L8RAH6_SACEU

708. MLCL (1-16:0, 2-16:1, 4-16:1):PC (1-16:1, 2-18:1) acyltransferase, mitochondrial membrane (r_2721), EC 2.3.1.23
   monolysocardiolipin (1-16:0, 2-16:1, 4-16:1) + phosphatidylcholine (1-16:1, 2-18:1) => cardiolipin (1-16:0, 2-16:1, 3-18:1, 4-16:1) + 1-acylglycerophosphocholine (16:1)  (mitochondrial membrane)
   Genes: A0A0L8RAH6_SACEU

709. MLCL (1-16:0, 2-16:1, 4-16:1):PC (1-18:0, 2-18:1) acyltransferase, mitochondrial membrane (reversible) (r_2722_REV), EC 2.3.1.23
   cardiolipin (1-16:0, 2-16:1, 3-18:1, 4-16:1) + 1-acylglycerophosphocholine (18:0) => monolysocardiolipin (1-16:0, 2-16:1, 4-16:1) + phosphatidylcholine (1-18:0, 2-18:1)  (mitochondrial membrane)
   Genes: A0A0L8RAH6_SACEU

710. MLCL (1-16:0, 2-16:1, 4-16:1):PC (1-18:1, 2-18:1) acyltransferase, mitochondrial membrane (r_2723), EC 2.3.1.23
   monolysocardiolipin (1-16:0, 2-16:1, 4-16:1) + phosphatidylcholine (1-18:1, 2-18:1) => cardiolipin (1-16:0, 2-16:1, 3-18:1, 4-16:1) + 1-acylglycerophosphocholine (18:1)  (mitochondrial membrane)
   Genes: A0A0L8RAH6_SACEU

711. MLCL (1-16:0, 2-16:1, 4-16:1):PC (1-18:1, 2-18:1) acyltransferase, mitochondrial membrane (reversible) (r_2723_REV), EC 2.3.1.23
   cardiolipin (1-16:0, 2-16:1, 3-18:1, 4-16:1) + 1-acylglycerophosphocholine (18:1) => monolysocardiolipin (1-16:0, 2-16:1, 4-16:1) + phosphatidylcholine (1-18:1, 2-18:1)  (mitochondrial membrane)
   Genes: A0A0L8RAH6_SACEU

712. MLCL (2-18:1, 3-16:0, 4-18:1):PC (1-18:1, 2-18:1) acyltransferase, mitochondrial membrane (r_2707), EC 2.3.1.23
   monolysocardiolipin (2-18:1, 3-16:0, 4-18:1) + phosphatidylcholine (1-18:1, 2-18:1) => 1-acylglycerophosphocholine (18:1) + cardiolipin (1-18:1, 2-18:1, 3-16:0, 4-18:1)  (mitochondrial membrane)
   Genes: A0A0L8RAH6_SACEU

713. MLCL (2-18:1, 3-18:1, 4-16:1):PC (1-18:1, 2-18:1) acyltransferase, mitochondrial membrane (reversible) (r_2699_REV), EC 2.3.1.23
   1-acylglycerophosphocholine (18:1) + cardiolipin (1-18:1, 2-18:1, 3-18:1, 4-16:1) => monolysocardiolipin (2-18:1, 3-18:1, 4-16:1) + phosphatidylcholine (1-18:1, 2-18:1)  (mitochondrial membrane)
   Genes: A0A0L8RAH6_SACEU

714. MLCL (2-18:1, 3-16:1, 4-18:1):PC (1-18:1, 2-18:1) acyltransferase, mitochondrial membrane (r_2715), EC 2.3.1.23
   monolysocardiolipin (2-18:1, 3-16:1, 4-18:1) + phosphatidylcholine (1-18:1, 2-18:1) => 1-acylglycerophosphocholine (18:1) + cardiolipin (1-18:1, 2-18:1, 3-16:1, 4-18:1)  (mitochondrial membrane)
   Genes: A0A0L8RAH6_SACEU

715. MLCL (2-18:1, 3-16:0, 4-18:1):PC (1-18:1, 2-18:1) acyltransferase, mitochondrial membrane (reversible) (r_2707_REV), EC 2.3.1.23
   1-acylglycerophosphocholine (18:1) + cardiolipin (1-18:1, 2-18:1, 3-16:0, 4-18:1) => monolysocardiolipin (2-18:1, 3-16:0, 4-18:1) + phosphatidylcholine (1-18:1, 2-18:1)  (mitochondrial membrane)
   Genes: A0A0L8RAH6_SACEU

716. MLCL (1-16:0, 2-16:1, 4-18:1):PC (1-18:1, 2-18:1) acyltransferase, mitochondrial membrane (r_2731), EC 2.3.1.23
   monolysocardiolipin (1-16:0, 2-16:1, 4-18:1) + phosphatidylcholine (1-18:1, 2-18:1) => 1-acylglycerophosphocholine (18:1) + cardiolipin (1-16:0, 2-16:1, 3-18:1, 4-18:1)  (mitochondrial membrane)
   Genes: A0A0L8RAH6_SACEU

717. MLCL (2-18:1, 3-16:1, 4-18:1):PC (1-18:1, 2-18:1) acyltransferase, mitochondrial membrane (reversible) (r_2715_REV), EC 2.3.1.23
   1-acylglycerophosphocholine (18:1) + cardiolipin (1-18:1, 2-18:1, 3-16:1, 4-18:1) => monolysocardiolipin (2-18:1, 3-16:1, 4-18:1) + phosphatidylcholine (1-18:1, 2-18:1)  (mitochondrial membrane)
   Genes: A0A0L8RAH6_SACEU

718. MLCL (2-18:1, 3-16:1, 4-18:1):PC (1-16:0, 2-18:1) acyltransferase, mitochondrial membrane (r_2712), EC 2.3.1.23
   monolysocardiolipin (2-18:1, 3-16:1, 4-18:1) + phosphatidylcholine (1-16:0, 2-18:1) => 1-acylglycerophosphocholine (16:0) + cardiolipin (1-18:1, 2-18:1, 3-16:1, 4-18:1)  (mitochondrial membrane)
   Genes: A0A0L8RAH6_SACEU

719. MLCL (2-18:1, 3-16:1, 4-18:1):PC (1-16:0, 2-18:1) acyltransferase, mitochondrial membrane (reversible) (r_2712_REV), EC 2.3.1.23
   1-acylglycerophosphocholine (16:0) + cardiolipin (1-18:1, 2-18:1, 3-16:1, 4-18:1) => monolysocardiolipin (2-18:1, 3-16:1, 4-18:1) + phosphatidylcholine (1-16:0, 2-18:1)  (mitochondrial membrane)
   Genes: A0A0L8RAH6_SACEU

720. MLCL (2-18:1, 3-16:1, 4-18:1):PC (1-16:1, 2-18:1) acyltransferase, mitochondrial membrane (r_2713), EC 2.3.1.23
   monolysocardiolipin (2-18:1, 3-16:1, 4-18:1) + phosphatidylcholine (1-16:1, 2-18:1) => 1-acylglycerophosphocholine (16:1) + cardiolipin (1-18:1, 2-18:1, 3-16:1, 4-18:1)  (mitochondrial membrane)
   Genes: A0A0L8RAH6_SACEU

721. MLCL (2-18:1, 3-16:1, 4-18:1):PC (1-16:1, 2-18:1) acyltransferase, mitochondrial membrane (reversible) (r_2713_REV), EC 2.3.1.23
   1-acylglycerophosphocholine (16:1) + cardiolipin (1-18:1, 2-18:1, 3-16:1, 4-18:1) => monolysocardiolipin (2-18:1, 3-16:1, 4-18:1) + phosphatidylcholine (1-16:1, 2-18:1)  (mitochondrial membrane)
   Genes: A0A0L8RAH6_SACEU

722. MLCL (1-16:0, 2-16:1, 4-18:1):PC (1-16:1, 2-18:1) acyltransferase, mitochondrial membrane (r_2729), EC 2.3.1.23
   monolysocardiolipin (1-16:0, 2-16:1, 4-18:1) + phosphatidylcholine (1-16:1, 2-18:1) => 1-acylglycerophosphocholine (16:1) + cardiolipin (1-16:0, 2-16:1, 3-18:1, 4-18:1)  (mitochondrial membrane)
   Genes: A0A0L8RAH6_SACEU

723. MLCL (1-16:0, 2-16:1, 4-18:1):PC (1-16:1, 2-16:1) acyltransferase, mitochondrial membrane (reversible) (r_2725_REV), EC 2.3.1.23
   cardiolipin (1-16:0, 2-16:1, 3-16:1, 4-18:1) + 1-acylglycerophosphocholine (16:1) => monolysocardiolipin (1-16:0, 2-16:1, 4-18:1) + phosphatidylcholine (1-16:1, 2-16:1)  (mitochondrial membrane)
   Genes: A0A0L8RAH6_SACEU

724. MLCL (1-16:0, 2-16:1, 4-18:1):PC (1-16:0, 2-16:1) acyltransferase, mitochondrial membrane (r_2724), EC 2.3.1.23
   monolysocardiolipin (1-16:0, 2-16:1, 4-18:1) + phosphatidylcholine (1-16:0, 2-16:1) => cardiolipin (1-16:0, 2-16:1, 3-16:1, 4-18:1) + 1-acylglycerophosphocholine (16:0)  (mitochondrial membrane)
   Genes: A0A0L8RAH6_SACEU

725. CL (1-16:0, 2-16:1, 3-16:1, 4-18:1) phospholipase (1-position), mitochondrial membrane (r_2589), EC 3.5.1.-
   H2O + cardiolipin (1-16:0, 2-16:1, 3-16:1, 4-18:1) => H+ + palmitate + monolysocardiolipin (2-16:1, 3-16:1, 4-18:1)  (mitochondrial membrane)
   Genes: A0A0L8RJS3_SACEU

726. MLCL (1-16:0, 2-16:1, 4-18:1):PC (1-16:0, 2-16:1) acyltransferase, mitochondrial membrane (reversible) (r_2724_REV), EC 2.3.1.23
   cardiolipin (1-16:0, 2-16:1, 3-16:1, 4-18:1) + 1-acylglycerophosphocholine (16:0) => monolysocardiolipin (1-16:0, 2-16:1, 4-18:1) + phosphatidylcholine (1-16:0, 2-16:1)  (mitochondrial membrane)
   Genes: A0A0L8RAH6_SACEU

727. MLCL (1-16:0, 2-16:1, 4-18:1):PC (1-16:1, 2-16:1) acyltransferase, mitochondrial membrane (r_2725), EC 2.3.1.23
   monolysocardiolipin (1-16:0, 2-16:1, 4-18:1) + phosphatidylcholine (1-16:1, 2-16:1) => cardiolipin (1-16:0, 2-16:1, 3-16:1, 4-18:1) + 1-acylglycerophosphocholine (16:1)  (mitochondrial membrane)
   Genes: A0A0L8RAH6_SACEU

728. MLCL (1-16:0, 2-16:1, 4-18:1):PC (1-18:0, 2-16:1) acyltransferase, mitochondrial membrane (reversible) (r_2726_REV), EC 2.3.1.23
   cardiolipin (1-16:0, 2-16:1, 3-16:1, 4-18:1) + 1-acylglycerophosphocholine (18:0) => monolysocardiolipin (1-16:0, 2-16:1, 4-18:1) + phosphatidylcholine (1-18:0, 2-16:1)  (mitochondrial membrane)
   Genes: A0A0L8RAH6_SACEU

729. MLCL (1-16:0, 2-16:1, 4-18:1):PC (1-18:0, 2-16:1) acyltransferase, mitochondrial membrane (r_2726), EC 2.3.1.23
   monolysocardiolipin (1-16:0, 2-16:1, 4-18:1) + phosphatidylcholine (1-18:0, 2-16:1) => cardiolipin (1-16:0, 2-16:1, 3-16:1, 4-18:1) + 1-acylglycerophosphocholine (18:0)  (mitochondrial membrane)
   Genes: A0A0L8RAH6_SACEU

730. MLCL (1-16:0, 2-16:1, 4-18:1):PC (1-18:1, 2-16:1) acyltransferase, mitochondrial membrane (reversible) (r_2727_REV), EC 2.3.1.23
   cardiolipin (1-16:0, 2-16:1, 3-16:1, 4-18:1) + 1-acylglycerophosphocholine (18:1) => monolysocardiolipin (1-16:0, 2-16:1, 4-18:1) + phosphatidylcholine (1-18:1, 2-16:1)  (mitochondrial membrane)
   Genes: A0A0L8RAH6_SACEU

731. MLCL (1-16:0, 2-16:1, 4-18:1):PC (1-18:1, 2-16:1) acyltransferase, mitochondrial membrane (r_2727), EC 2.3.1.23
   monolysocardiolipin (1-16:0, 2-16:1, 4-18:1) + phosphatidylcholine (1-18:1, 2-16:1) => cardiolipin (1-16:0, 2-16:1, 3-16:1, 4-18:1) + 1-acylglycerophosphocholine (18:1)  (mitochondrial membrane)
   Genes: A0A0L8RAH6_SACEU

732. MLCL (1-16:0, 2-16:1, 4-18:1):PC (1-18:1, 2-18:1) acyltransferase, mitochondrial membrane (reversible) (r_2731_REV), EC 2.3.1.23
   1-acylglycerophosphocholine (18:1) + cardiolipin (1-16:0, 2-16:1, 3-18:1, 4-18:1) => monolysocardiolipin (1-16:0, 2-16:1, 4-18:1) + phosphatidylcholine (1-18:1, 2-18:1)  (mitochondrial membrane)
   Genes: A0A0L8RAH6_SACEU

733. MLCL (1-16:0, 2-16:1, 4-18:1):PC (1-16:0, 2-18:1) acyltransferase, mitochondrial membrane (r_2728), EC 2.3.1.23
   monolysocardiolipin (1-16:0, 2-16:1, 4-18:1) + phosphatidylcholine (1-16:0, 2-18:1) => 1-acylglycerophosphocholine (16:0) + cardiolipin (1-16:0, 2-16:1, 3-18:1, 4-18:1)  (mitochondrial membrane)
   Genes: A0A0L8RAH6_SACEU

734. MLCL (1-16:0, 2-16:1, 4-18:1):PC (1-16:0, 2-18:1) acyltransferase, mitochondrial membrane (reversible) (r_2728_REV), EC 2.3.1.23
   1-acylglycerophosphocholine (16:0) + cardiolipin (1-16:0, 2-16:1, 3-18:1, 4-18:1) => monolysocardiolipin (1-16:0, 2-16:1, 4-18:1) + phosphatidylcholine (1-16:0, 2-18:1)  (mitochondrial membrane)
   Genes: A0A0L8RAH6_SACEU

735. MLCL (1-16:0, 2-16:1, 4-18:1):PC (1-18:0, 2-18:1) acyltransferase, mitochondrial membrane (r_2730), EC 2.3.1.23
   monolysocardiolipin (1-16:0, 2-16:1, 4-18:1) + phosphatidylcholine (1-18:0, 2-18:1) => 1-acylglycerophosphocholine (18:0) + cardiolipin (1-16:0, 2-16:1, 3-18:1, 4-18:1)  (mitochondrial membrane)
   Genes: A0A0L8RAH6_SACEU

736. MLCL (2-18:1, 3-16:0, 4-18:1):PC (1-18:0, 2-18:1) acyltransferase, mitochondrial membrane (reversible) (r_2706_REV), EC 2.3.1.23
   1-acylglycerophosphocholine (18:0) + cardiolipin (1-18:1, 2-18:1, 3-16:0, 4-18:1) => monolysocardiolipin (2-18:1, 3-16:0, 4-18:1) + phosphatidylcholine (1-18:0, 2-18:1)  (mitochondrial membrane)
   Genes: A0A0L8RAH6_SACEU

737. MLCL (1-16:1, 2-16:1, 4-18:1):PC (1-18:0, 2-18:1) acyltransferase, mitochondrial membrane (r_2746), EC 2.3.1.23
   monolysocardiolipin (1-16:1, 2-16:1, 4-18:1) + phosphatidylcholine (1-18:0, 2-18:1) => 1-acylglycerophosphocholine (18:0) + cardiolipin (1-16:1, 2-16:1, 3-18:1, 4-18:1)  (mitochondrial membrane)
   Genes: A0A0L8RAH6_SACEU

738. MLCL (2-18:1, 3-16:1, 4-18:1):PC (1-18:0, 2-18:1) acyltransferase, mitochondrial membrane (reversible) (r_2714_REV), EC 2.3.1.23
   1-acylglycerophosphocholine (18:0) + cardiolipin (1-18:1, 2-18:1, 3-16:1, 4-18:1) => monolysocardiolipin (2-18:1, 3-16:1, 4-18:1) + phosphatidylcholine (1-18:0, 2-18:1)  (mitochondrial membrane)
   Genes: A0A0L8RAH6_SACEU

739. MLCL (1-18:0, 2-16:1, 4-16:1):PC (1-18:0, 2-18:1) acyltransferase, mitochondrial membrane (r_2754), EC 2.3.1.23
   monolysocardiolipin (1-18:0, 2-16:1, 4-16:1) + phosphatidylcholine (1-18:0, 2-18:1) => cardiolipin (1-18:0, 2-16:1, 3-18:1, 4-16:1) + 1-acylglycerophosphocholine (18:0)  (mitochondrial membrane)
   Genes: A0A0L8RAH6_SACEU

740. CL (1-18:0, 2-16:1, 3-18:1, 4-16:1) phospholipase (1-position), mitochondrial membrane (r_2593), EC 3.5.1.-
   H2O + cardiolipin (1-18:0, 2-16:1, 3-18:1, 4-16:1) => H+ + monolysocardiolipin (2-16:1, 3-18:1, 4-16:1) + stearate  (mitochondrial membrane)
   Genes: A0A0L8RJS3_SACEU

741. MLCL (1-18:0, 2-16:1, 4-16:1):PC (1-16:0, 2-18:1) acyltransferase, mitochondrial membrane (reversible) (r_2752_REV), EC 2.3.1.23
   cardiolipin (1-18:0, 2-16:1, 3-18:1, 4-16:1) + 1-acylglycerophosphocholine (16:0) => monolysocardiolipin (1-18:0, 2-16:1, 4-16:1) + phosphatidylcholine (1-16:0, 2-18:1)  (mitochondrial membrane)
   Genes: A0A0L8RAH6_SACEU

742. MLCL (1-18:0, 2-16:1, 4-16:1):PC (1-16:0, 2-16:1) acyltransferase, mitochondrial membrane (r_2748), EC 2.3.1.23
   monolysocardiolipin (1-18:0, 2-16:1, 4-16:1) + phosphatidylcholine (1-16:0, 2-16:1) => cardiolipin (1-18:0, 2-16:1, 3-16:1, 4-16:1) + 1-acylglycerophosphocholine (16:0)  (mitochondrial membrane)
   Genes: A0A0L8RAH6_SACEU

743. CL (1-18:0, 2-16:1, 3-16:1, 4-16:1) phospholipase (1-position), mitochondrial membrane (r_2591), EC 3.5.1.-
   H2O + cardiolipin (1-18:0, 2-16:1, 3-16:1, 4-16:1) => H+ + monolysocardiolipin (2-16:1, 3-16:1, 4-16:1) + stearate  (mitochondrial membrane)
   Genes: A0A0L8RJS3_SACEU

744. MLCL (1-18:0, 2-16:1, 4-16:1):PC (1-16:0, 2-16:1) acyltransferase, mitochondrial membrane (reversible) (r_2748_REV), EC 2.3.1.23
   cardiolipin (1-18:0, 2-16:1, 3-16:1, 4-16:1) + 1-acylglycerophosphocholine (16:0) => monolysocardiolipin (1-18:0, 2-16:1, 4-16:1) + phosphatidylcholine (1-16:0, 2-16:1)  (mitochondrial membrane)
   Genes: A0A0L8RAH6_SACEU

745. MLCL (1-18:0, 2-16:1, 4-16:1):PC (1-16:1, 2-16:1) acyltransferase, mitochondrial membrane (r_2749), EC 2.3.1.23
   monolysocardiolipin (1-18:0, 2-16:1, 4-16:1) + phosphatidylcholine (1-16:1, 2-16:1) => cardiolipin (1-18:0, 2-16:1, 3-16:1, 4-16:1) + 1-acylglycerophosphocholine (16:1)  (mitochondrial membrane)
   Genes: A0A0L8RAH6_SACEU

746. MLCL (1-18:0, 2-16:1, 4-16:1):PC (1-16:1, 2-16:1) acyltransferase, mitochondrial membrane (reversible) (r_2749_REV), EC 2.3.1.23
   cardiolipin (1-18:0, 2-16:1, 3-16:1, 4-16:1) + 1-acylglycerophosphocholine (16:1) => monolysocardiolipin (1-18:0, 2-16:1, 4-16:1) + phosphatidylcholine (1-16:1, 2-16:1)  (mitochondrial membrane)
   Genes: A0A0L8RAH6_SACEU

747. MLCL (1-18:0, 2-16:1, 4-16:1):PC (1-18:0, 2-16:1) acyltransferase, mitochondrial membrane (r_2750), EC 2.3.1.23
   monolysocardiolipin (1-18:0, 2-16:1, 4-16:1) + phosphatidylcholine (1-18:0, 2-16:1) => cardiolipin (1-18:0, 2-16:1, 3-16:1, 4-16:1) + 1-acylglycerophosphocholine (18:0)  (mitochondrial membrane)
   Genes: A0A0L8RAH6_SACEU

748. MLCL (1-18:0, 2-16:1, 4-16:1):PC (1-18:0, 2-16:1) acyltransferase, mitochondrial membrane (reversible) (r_2750_REV), EC 2.3.1.23
   cardiolipin (1-18:0, 2-16:1, 3-16:1, 4-16:1) + 1-acylglycerophosphocholine (18:0) => monolysocardiolipin (1-18:0, 2-16:1, 4-16:1) + phosphatidylcholine (1-18:0, 2-16:1)  (mitochondrial membrane)
   Genes: A0A0L8RAH6_SACEU

749. MLCL (1-18:0, 2-16:1, 4-16:1):PC (1-18:1, 2-16:1) acyltransferase, mitochondrial membrane (r_2751), EC 2.3.1.23
   monolysocardiolipin (1-18:0, 2-16:1, 4-16:1) + phosphatidylcholine (1-18:1, 2-16:1) => cardiolipin (1-18:0, 2-16:1, 3-16:1, 4-16:1) + 1-acylglycerophosphocholine (18:1)  (mitochondrial membrane)
   Genes: A0A0L8RAH6_SACEU

750. MLCL (1-18:0, 2-16:1, 4-16:1):PC (1-18:1, 2-16:1) acyltransferase, mitochondrial membrane (reversible) (r_2751_REV), EC 2.3.1.23
   cardiolipin (1-18:0, 2-16:1, 3-16:1, 4-16:1) + 1-acylglycerophosphocholine (18:1) => monolysocardiolipin (1-18:0, 2-16:1, 4-16:1) + phosphatidylcholine (1-18:1, 2-16:1)  (mitochondrial membrane)
   Genes: A0A0L8RAH6_SACEU

751. MLCL (1-18:0, 2-16:1, 4-16:1):PC (1-16:0, 2-18:1) acyltransferase, mitochondrial membrane (r_2752), EC 2.3.1.23
   monolysocardiolipin (1-18:0, 2-16:1, 4-16:1) + phosphatidylcholine (1-16:0, 2-18:1) => cardiolipin (1-18:0, 2-16:1, 3-18:1, 4-16:1) + 1-acylglycerophosphocholine (16:0)  (mitochondrial membrane)
   Genes: A0A0L8RAH6_SACEU

752. MLCL (1-18:0, 2-16:1, 4-16:1):PC (1-16:1, 2-18:1) acyltransferase, mitochondrial membrane (reversible) (r_2753_REV), EC 2.3.1.23
   cardiolipin (1-18:0, 2-16:1, 3-18:1, 4-16:1) + 1-acylglycerophosphocholine (16:1) => monolysocardiolipin (1-18:0, 2-16:1, 4-16:1) + phosphatidylcholine (1-16:1, 2-18:1)  (mitochondrial membrane)
   Genes: A0A0L8RAH6_SACEU

753. MLCL (1-18:0, 2-16:1, 4-16:1):PC (1-16:1, 2-18:1) acyltransferase, mitochondrial membrane (r_2753), EC 2.3.1.23
   monolysocardiolipin (1-18:0, 2-16:1, 4-16:1) + phosphatidylcholine (1-16:1, 2-18:1) => cardiolipin (1-18:0, 2-16:1, 3-18:1, 4-16:1) + 1-acylglycerophosphocholine (16:1)  (mitochondrial membrane)
   Genes: A0A0L8RAH6_SACEU

754. MLCL (1-18:0, 2-16:1, 4-16:1):PC (1-18:0, 2-18:1) acyltransferase, mitochondrial membrane (reversible) (r_2754_REV), EC 2.3.1.23
   cardiolipin (1-18:0, 2-16:1, 3-18:1, 4-16:1) + 1-acylglycerophosphocholine (18:0) => monolysocardiolipin (1-18:0, 2-16:1, 4-16:1) + phosphatidylcholine (1-18:0, 2-18:1)  (mitochondrial membrane)
   Genes: A0A0L8RAH6_SACEU

755. MLCL (1-18:0, 2-16:1, 4-16:1):PC (1-18:1, 2-18:1) acyltransferase, mitochondrial membrane (r_2755), EC 2.3.1.23
   monolysocardiolipin (1-18:0, 2-16:1, 4-16:1) + phosphatidylcholine (1-18:1, 2-18:1) => cardiolipin (1-18:0, 2-16:1, 3-18:1, 4-16:1) + 1-acylglycerophosphocholine (18:1)  (mitochondrial membrane)
   Genes: A0A0L8RAH6_SACEU

756. MLCL (1-18:0, 2-16:1, 4-16:1):PC (1-18:1, 2-18:1) acyltransferase, mitochondrial membrane (reversible) (r_2755_REV), EC 2.3.1.23
   cardiolipin (1-18:0, 2-16:1, 3-18:1, 4-16:1) + 1-acylglycerophosphocholine (18:1) => monolysocardiolipin (1-18:0, 2-16:1, 4-16:1) + phosphatidylcholine (1-18:1, 2-18:1)  (mitochondrial membrane)
   Genes: A0A0L8RAH6_SACEU

757. MLCL (1-16:1, 2-16:1, 4-18:1):PC (1-18:1, 2-18:1) acyltransferase, mitochondrial membrane (r_2747), EC 2.3.1.23
   monolysocardiolipin (1-16:1, 2-16:1, 4-18:1) + phosphatidylcholine (1-18:1, 2-18:1) => 1-acylglycerophosphocholine (18:1) + cardiolipin (1-16:1, 2-16:1, 3-18:1, 4-18:1)  (mitochondrial membrane)
   Genes: A0A0L8RAH6_SACEU

758. MLCL (1-16:1, 2-16:1, 4-18:1):PC (1-18:1, 2-18:1) acyltransferase, mitochondrial membrane (reversible) (r_2747_REV), EC 2.3.1.23
   1-acylglycerophosphocholine (18:1) + cardiolipin (1-16:1, 2-16:1, 3-18:1, 4-18:1) => monolysocardiolipin (1-16:1, 2-16:1, 4-18:1) + phosphatidylcholine (1-18:1, 2-18:1)  (mitochondrial membrane)
   Genes: A0A0L8RAH6_SACEU

759. MLCL (1-16:1, 2-16:1, 4-18:1):PC (1-16:1, 2-18:1) acyltransferase, mitochondrial membrane (r_2745), EC 2.3.1.23
   monolysocardiolipin (1-16:1, 2-16:1, 4-18:1) + phosphatidylcholine (1-16:1, 2-18:1) => 1-acylglycerophosphocholine (16:1) + cardiolipin (1-16:1, 2-16:1, 3-18:1, 4-18:1)  (mitochondrial membrane)
   Genes: A0A0L8RAH6_SACEU

760. MLCL (1-16:0, 2-16:1, 4-18:1):PC (1-16:1, 2-18:1) acyltransferase, mitochondrial membrane (reversible) (r_2729_REV), EC 2.3.1.23
   1-acylglycerophosphocholine (16:1) + cardiolipin (1-16:0, 2-16:1, 3-18:1, 4-18:1) => monolysocardiolipin (1-16:0, 2-16:1, 4-18:1) + phosphatidylcholine (1-16:1, 2-18:1)  (mitochondrial membrane)
   Genes: A0A0L8RAH6_SACEU

761. MLCL (1-18:0, 2-16:1, 4-18:1):PC (1-16:1, 2-18:1) acyltransferase, mitochondrial membrane (r_2761), EC 2.3.1.23
   monolysocardiolipin (1-18:0, 2-16:1, 4-18:1) + phosphatidylcholine (1-16:1, 2-18:1) => 1-acylglycerophosphocholine (16:1) + cardiolipin (1-18:0, 2-16:1, 3-18:1, 4-18:1)  (mitochondrial membrane)
   Genes: A0A0L8RAH6_SACEU

762. MLCL (1-16:1, 2-16:1, 4-18:1):PC (1-16:1, 2-18:1) acyltransferase, mitochondrial membrane (reversible) (r_2745_REV), EC 2.3.1.23
   1-acylglycerophosphocholine (16:1) + cardiolipin (1-16:1, 2-16:1, 3-18:1, 4-18:1) => monolysocardiolipin (1-16:1, 2-16:1, 4-18:1) + phosphatidylcholine (1-16:1, 2-18:1)  (mitochondrial membrane)
   Genes: A0A0L8RAH6_SACEU

763. MLCL (1-18:1, 2-16:1, 4-18:1):PC (1-16:1, 2-18:1) acyltransferase, mitochondrial membrane (r_2777), EC 2.3.1.23
   monolysocardiolipin (1-18:1, 2-16:1, 4-18:1) + phosphatidylcholine (1-16:1, 2-18:1) => 1-acylglycerophosphocholine (16:1) + cardiolipin (1-18:1, 2-16:1, 3-18:1, 4-18:1)  (mitochondrial membrane)
   Genes: A0A0L8RAH6_SACEU

764. MLCL (1-18:0, 2-16:1, 4-18:1):PC (1-16:1, 2-16:1) acyltransferase, mitochondrial membrane (reversible) (r_2757_REV), EC 2.3.1.23
   cardiolipin (1-18:0, 2-16:1, 3-16:1, 4-18:1) + 1-acylglycerophosphocholine (16:1) => monolysocardiolipin (1-18:0, 2-16:1, 4-18:1) + phosphatidylcholine (1-16:1, 2-16:1)  (mitochondrial membrane)
   Genes: A0A0L8RAH6_SACEU

765. MLCL (1-18:0, 2-16:1, 4-18:1):PC (1-16:0, 2-16:1) acyltransferase, mitochondrial membrane (r_2756), EC 2.3.1.23
   monolysocardiolipin (1-18:0, 2-16:1, 4-18:1) + phosphatidylcholine (1-16:0, 2-16:1) => cardiolipin (1-18:0, 2-16:1, 3-16:1, 4-18:1) + 1-acylglycerophosphocholine (16:0)  (mitochondrial membrane)
   Genes: A0A0L8RAH6_SACEU

766. CL (1-18:0, 2-16:1, 3-16:1, 4-18:1) phospholipase (1-position), mitochondrial membrane (r_2595), EC 3.5.1.-
   H2O + cardiolipin (1-18:0, 2-16:1, 3-16:1, 4-18:1) => H+ + monolysocardiolipin (2-16:1, 3-16:1, 4-18:1) + stearate  (mitochondrial membrane)
   Genes: A0A0L8RJS3_SACEU

767. MLCL (1-18:0, 2-16:1, 4-18:1):PC (1-16:0, 2-16:1) acyltransferase, mitochondrial membrane (reversible) (r_2756_REV), EC 2.3.1.23
   cardiolipin (1-18:0, 2-16:1, 3-16:1, 4-18:1) + 1-acylglycerophosphocholine (16:0) => monolysocardiolipin (1-18:0, 2-16:1, 4-18:1) + phosphatidylcholine (1-16:0, 2-16:1)  (mitochondrial membrane)
   Genes: A0A0L8RAH6_SACEU

768. MLCL (1-18:0, 2-16:1, 4-18:1):PC (1-16:1, 2-16:1) acyltransferase, mitochondrial membrane (r_2757), EC 2.3.1.23
   monolysocardiolipin (1-18:0, 2-16:1, 4-18:1) + phosphatidylcholine (1-16:1, 2-16:1) => cardiolipin (1-18:0, 2-16:1, 3-16:1, 4-18:1) + 1-acylglycerophosphocholine (16:1)  (mitochondrial membrane)
   Genes: A0A0L8RAH6_SACEU

769. MLCL (1-18:0, 2-16:1, 4-18:1):PC (1-18:0, 2-16:1) acyltransferase, mitochondrial membrane (reversible) (r_2758_REV), EC 2.3.1.23
   cardiolipin (1-18:0, 2-16:1, 3-16:1, 4-18:1) + 1-acylglycerophosphocholine (18:0) => monolysocardiolipin (1-18:0, 2-16:1, 4-18:1) + phosphatidylcholine (1-18:0, 2-16:1)  (mitochondrial membrane)
   Genes: A0A0L8RAH6_SACEU

770. MLCL (1-18:0, 2-16:1, 4-18:1):PC (1-18:0, 2-16:1) acyltransferase, mitochondrial membrane (r_2758), EC 2.3.1.23
   monolysocardiolipin (1-18:0, 2-16:1, 4-18:1) + phosphatidylcholine (1-18:0, 2-16:1) => cardiolipin (1-18:0, 2-16:1, 3-16:1, 4-18:1) + 1-acylglycerophosphocholine (18:0)  (mitochondrial membrane)
   Genes: A0A0L8RAH6_SACEU

771. MLCL (1-18:0, 2-16:1, 4-18:1):PC (1-18:1, 2-16:1) acyltransferase, mitochondrial membrane (reversible) (r_2759_REV), EC 2.3.1.23
   cardiolipin (1-18:0, 2-16:1, 3-16:1, 4-18:1) + 1-acylglycerophosphocholine (18:1) => monolysocardiolipin (1-18:0, 2-16:1, 4-18:1) + phosphatidylcholine (1-18:1, 2-16:1)  (mitochondrial membrane)
   Genes: A0A0L8RAH6_SACEU

772. MLCL (1-18:0, 2-16:1, 4-18:1):PC (1-18:1, 2-16:1) acyltransferase, mitochondrial membrane (r_2759), EC 2.3.1.23
   monolysocardiolipin (1-18:0, 2-16:1, 4-18:1) + phosphatidylcholine (1-18:1, 2-16:1) => cardiolipin (1-18:0, 2-16:1, 3-16:1, 4-18:1) + 1-acylglycerophosphocholine (18:1)  (mitochondrial membrane)
   Genes: A0A0L8RAH6_SACEU

773. MLCL (1-18:0, 2-16:1, 4-18:1):PC (1-18:1, 2-18:1) acyltransferase, mitochondrial membrane (reversible) (r_2763_REV), EC 2.3.1.23
   1-acylglycerophosphocholine (18:1) + cardiolipin (1-18:0, 2-16:1, 3-18:1, 4-18:1) => monolysocardiolipin (1-18:0, 2-16:1, 4-18:1) + phosphatidylcholine (1-18:1, 2-18:1)  (mitochondrial membrane)
   Genes: A0A0L8RAH6_SACEU

774. MLCL (1-18:0, 2-16:1, 4-18:1):PC (1-16:0, 2-18:1) acyltransferase, mitochondrial membrane (r_2760), EC 2.3.1.23
   monolysocardiolipin (1-18:0, 2-16:1, 4-18:1) + phosphatidylcholine (1-16:0, 2-18:1) => 1-acylglycerophosphocholine (16:0) + cardiolipin (1-18:0, 2-16:1, 3-18:1, 4-18:1)  (mitochondrial membrane)
   Genes: A0A0L8RAH6_SACEU

775. MLCL (1-16:1, 2-16:1, 4-18:1):PC (1-16:0, 2-18:1) acyltransferase, mitochondrial membrane (reversible) (r_2744_REV), EC 2.3.1.23
   1-acylglycerophosphocholine (16:0) + cardiolipin (1-16:1, 2-16:1, 3-18:1, 4-18:1) => monolysocardiolipin (1-16:1, 2-16:1, 4-18:1) + phosphatidylcholine (1-16:0, 2-18:1)  (mitochondrial membrane)
   Genes: A0A0L8RAH6_SACEU

776. MLCL (1-16:0, 2-18:1, 4-16:1):PC (1-16:0, 2-18:1) acyltransferase, mitochondrial membrane (r_2784), EC 2.3.1.23
   monolysocardiolipin (1-16:0, 2-18:1, 4-16:1) + phosphatidylcholine (1-16:0, 2-18:1) => cardiolipin (1-16:0, 2-18:1, 3-18:1, 4-16:1) + 1-acylglycerophosphocholine (16:0)  (mitochondrial membrane)
   Genes: A0A0L8RAH6_SACEU

777. CL (1-16:0, 2-18:1, 3-18:1, 4-16:1) phospholipase (1-position), mitochondrial membrane (r_2599), EC 3.5.1.-
   H2O + cardiolipin (1-16:0, 2-18:1, 3-18:1, 4-16:1) => H+ + palmitate + monolysocardiolipin (2-18:1, 3-18:1, 4-16:1)  (mitochondrial membrane)
   Genes: A0A0L8RJS3_SACEU

778. MLCL (1-16:0, 2-18:1, 4-16:1):PC (1-16:0, 2-18:1) acyltransferase, mitochondrial membrane (reversible) (r_2784_REV), EC 2.3.1.23
   cardiolipin (1-16:0, 2-18:1, 3-18:1, 4-16:1) + 1-acylglycerophosphocholine (16:0) => monolysocardiolipin (1-16:0, 2-18:1, 4-16:1) + phosphatidylcholine (1-16:0, 2-18:1)  (mitochondrial membrane)
   Genes: A0A0L8RAH6_SACEU

779. MLCL (1-16:0, 2-18:1, 4-16:1):PC (1-16:0, 2-16:1) acyltransferase, mitochondrial membrane (r_2780), EC 2.3.1.23
   monolysocardiolipin (1-16:0, 2-18:1, 4-16:1) + phosphatidylcholine (1-16:0, 2-16:1) => cardiolipin (1-16:0, 2-18:1, 3-16:1, 4-16:1) + 1-acylglycerophosphocholine (16:0)  (mitochondrial membrane)
   Genes: A0A0L8RAH6_SACEU

780. CL (1-16:0, 2-18:1, 3-16:1, 4-16:1) phospholipase (1-position), mitochondrial membrane (r_2597), EC 3.5.1.-
   H2O + cardiolipin (1-16:0, 2-18:1, 3-16:1, 4-16:1) => H+ + palmitate + monolysocardiolipin (2-18:1, 3-16:1, 4-16:1)  (mitochondrial membrane)
   Genes: A0A0L8RJS3_SACEU

781. MLCL (1-16:0, 2-18:1, 4-16:1):PC (1-16:0, 2-16:1) acyltransferase, mitochondrial membrane (reversible) (r_2780_REV), EC 2.3.1.23
   cardiolipin (1-16:0, 2-18:1, 3-16:1, 4-16:1) + 1-acylglycerophosphocholine (16:0) => monolysocardiolipin (1-16:0, 2-18:1, 4-16:1) + phosphatidylcholine (1-16:0, 2-16:1)  (mitochondrial membrane)
   Genes: A0A0L8RAH6_SACEU

782. MLCL (1-16:0, 2-18:1, 4-16:1):PC (1-16:1, 2-16:1) acyltransferase, mitochondrial membrane (r_2781), EC 2.3.1.23
   monolysocardiolipin (1-16:0, 2-18:1, 4-16:1) + phosphatidylcholine (1-16:1, 2-16:1) => cardiolipin (1-16:0, 2-18:1, 3-16:1, 4-16:1) + 1-acylglycerophosphocholine (16:1)  (mitochondrial membrane)
   Genes: A0A0L8RAH6_SACEU

783. MLCL (1-16:0, 2-18:1, 4-16:1):PC (1-16:1, 2-16:1) acyltransferase, mitochondrial membrane (reversible) (r_2781_REV), EC 2.3.1.23
   cardiolipin (1-16:0, 2-18:1, 3-16:1, 4-16:1) + 1-acylglycerophosphocholine (16:1) => monolysocardiolipin (1-16:0, 2-18:1, 4-16:1) + phosphatidylcholine (1-16:1, 2-16:1)  (mitochondrial membrane)
   Genes: A0A0L8RAH6_SACEU

784. MLCL (1-16:0, 2-18:1, 4-16:1):PC (1-18:0, 2-16:1) acyltransferase, mitochondrial membrane (r_2782), EC 2.3.1.23
   monolysocardiolipin (1-16:0, 2-18:1, 4-16:1) + phosphatidylcholine (1-18:0, 2-16:1) => cardiolipin (1-16:0, 2-18:1, 3-16:1, 4-16:1) + 1-acylglycerophosphocholine (18:0)  (mitochondrial membrane)
   Genes: A0A0L8RAH6_SACEU

785. MLCL (1-16:0, 2-18:1, 4-16:1):PC (1-18:0, 2-16:1) acyltransferase, mitochondrial membrane (reversible) (r_2782_REV), EC 2.3.1.23
   cardiolipin (1-16:0, 2-18:1, 3-16:1, 4-16:1) + 1-acylglycerophosphocholine (18:0) => monolysocardiolipin (1-16:0, 2-18:1, 4-16:1) + phosphatidylcholine (1-18:0, 2-16:1)  (mitochondrial membrane)
   Genes: A0A0L8RAH6_SACEU

786. MLCL (1-16:0, 2-18:1, 4-16:1):PC (1-18:1, 2-16:1) acyltransferase, mitochondrial membrane (r_2783), EC 2.3.1.23
   monolysocardiolipin (1-16:0, 2-18:1, 4-16:1) + phosphatidylcholine (1-18:1, 2-16:1) => cardiolipin (1-16:0, 2-18:1, 3-16:1, 4-16:1) + 1-acylglycerophosphocholine (18:1)  (mitochondrial membrane)
   Genes: A0A0L8RAH6_SACEU

787. MLCL (1-16:0, 2-18:1, 4-16:1):PC (1-18:1, 2-16:1) acyltransferase, mitochondrial membrane (reversible) (r_2783_REV), EC 2.3.1.23
   cardiolipin (1-16:0, 2-18:1, 3-16:1, 4-16:1) + 1-acylglycerophosphocholine (18:1) => monolysocardiolipin (1-16:0, 2-18:1, 4-16:1) + phosphatidylcholine (1-18:1, 2-16:1)  (mitochondrial membrane)
   Genes: A0A0L8RAH6_SACEU

788. MLCL (1-16:0, 2-18:1, 4-16:1):PC (1-16:1, 2-18:1) acyltransferase, mitochondrial membrane (r_2785), EC 2.3.1.23
   monolysocardiolipin (1-16:0, 2-18:1, 4-16:1) + phosphatidylcholine (1-16:1, 2-18:1) => cardiolipin (1-16:0, 2-18:1, 3-18:1, 4-16:1) + 1-acylglycerophosphocholine (16:1)  (mitochondrial membrane)
   Genes: A0A0L8RAH6_SACEU

789. MLCL (1-16:0, 2-18:1, 4-16:1):PC (1-16:1, 2-18:1) acyltransferase, mitochondrial membrane (reversible) (r_2785_REV), EC 2.3.1.23
   cardiolipin (1-16:0, 2-18:1, 3-18:1, 4-16:1) + 1-acylglycerophosphocholine (16:1) => monolysocardiolipin (1-16:0, 2-18:1, 4-16:1) + phosphatidylcholine (1-16:1, 2-18:1)  (mitochondrial membrane)
   Genes: A0A0L8RAH6_SACEU

790. MLCL (1-16:0, 2-18:1, 4-16:1):PC (1-18:0, 2-18:1) acyltransferase, mitochondrial membrane (r_2786), EC 2.3.1.23
   monolysocardiolipin (1-16:0, 2-18:1, 4-16:1) + phosphatidylcholine (1-18:0, 2-18:1) => cardiolipin (1-16:0, 2-18:1, 3-18:1, 4-16:1) + 1-acylglycerophosphocholine (18:0)  (mitochondrial membrane)
   Genes: A0A0L8RAH6_SACEU

791. MLCL (1-16:0, 2-18:1, 4-16:1):PC (1-18:0, 2-18:1) acyltransferase, mitochondrial membrane (reversible) (r_2786_REV), EC 2.3.1.23
   cardiolipin (1-16:0, 2-18:1, 3-18:1, 4-16:1) + 1-acylglycerophosphocholine (18:0) => monolysocardiolipin (1-16:0, 2-18:1, 4-16:1) + phosphatidylcholine (1-18:0, 2-18:1)  (mitochondrial membrane)
   Genes: A0A0L8RAH6_SACEU

792. MLCL (1-16:0, 2-18:1, 4-16:1):PC (1-18:1, 2-18:1) acyltransferase, mitochondrial membrane (r_2787), EC 2.3.1.23
   monolysocardiolipin (1-16:0, 2-18:1, 4-16:1) + phosphatidylcholine (1-18:1, 2-18:1) => cardiolipin (1-16:0, 2-18:1, 3-18:1, 4-16:1) + 1-acylglycerophosphocholine (18:1)  (mitochondrial membrane)
   Genes: A0A0L8RAH6_SACEU

793. MLCL (1-16:0, 2-18:1, 4-16:1):PC (1-18:1, 2-18:1) acyltransferase, mitochondrial membrane (reversible) (r_2787_REV), EC 2.3.1.23
   cardiolipin (1-16:0, 2-18:1, 3-18:1, 4-16:1) + 1-acylglycerophosphocholine (18:1) => monolysocardiolipin (1-16:0, 2-18:1, 4-16:1) + phosphatidylcholine (1-18:1, 2-18:1)  (mitochondrial membrane)
   Genes: A0A0L8RAH6_SACEU

794. MLCL (1-18:0, 2-16:1, 4-18:1):PC (1-18:1, 2-18:1) acyltransferase, mitochondrial membrane (r_2763), EC 2.3.1.23
   monolysocardiolipin (1-18:0, 2-16:1, 4-18:1) + phosphatidylcholine (1-18:1, 2-18:1) => 1-acylglycerophosphocholine (18:1) + cardiolipin (1-18:0, 2-16:1, 3-18:1, 4-18:1)  (mitochondrial membrane)
   Genes: A0A0L8RAH6_SACEU

795. MLCL (1-18:1, 2-16:1, 4-18:1):PC (1-18:1, 2-18:1) acyltransferase, mitochondrial membrane (reversible) (r_2779_REV), EC 2.3.1.23
   1-acylglycerophosphocholine (18:1) + cardiolipin (1-18:1, 2-16:1, 3-18:1, 4-18:1) => monolysocardiolipin (1-18:1, 2-16:1, 4-18:1) + phosphatidylcholine (1-18:1, 2-18:1)  (mitochondrial membrane)
   Genes: A0A0L8RAH6_SACEU

796. MLCL (1-18:1, 2-16:1, 4-18:1):PC (1-18:0, 2-18:1) acyltransferase, mitochondrial membrane (r_2778), EC 2.3.1.23
   monolysocardiolipin (1-18:1, 2-16:1, 4-18:1) + phosphatidylcholine (1-18:0, 2-18:1) => 1-acylglycerophosphocholine (18:0) + cardiolipin (1-18:1, 2-16:1, 3-18:1, 4-18:1)  (mitochondrial membrane)
   Genes: A0A0L8RAH6_SACEU

797. MLCL (1-16:0, 2-16:1, 4-18:1):PC (1-18:0, 2-18:1) acyltransferase, mitochondrial membrane (reversible) (r_2730_REV), EC 2.3.1.23
   1-acylglycerophosphocholine (18:0) + cardiolipin (1-16:0, 2-16:1, 3-18:1, 4-18:1) => monolysocardiolipin (1-16:0, 2-16:1, 4-18:1) + phosphatidylcholine (1-18:0, 2-18:1)  (mitochondrial membrane)
   Genes: A0A0L8RAH6_SACEU

798. MLCL (1-18:0, 2-16:1, 4-18:1):PC (1-18:0, 2-18:1) acyltransferase, mitochondrial membrane (r_2762), EC 2.3.1.23
   monolysocardiolipin (1-18:0, 2-16:1, 4-18:1) + phosphatidylcholine (1-18:0, 2-18:1) => 1-acylglycerophosphocholine (18:0) + cardiolipin (1-18:0, 2-16:1, 3-18:1, 4-18:1)  (mitochondrial membrane)
   Genes: A0A0L8RAH6_SACEU